Organism: Davidia involucrata
Source: MapMan bin assignment (PLAZA 5.0)

Genes assigned to this bin (2):
- Dinv32019
- Dinv44692

MapMan bin: RNA biosynthesis > organelle machinery > RNA polymerase activities > plastid-encoded RNA polymerase (PEP) complex > essential co-factor components > component PAP10/TrxZ
Identifier: 15.6.1.2.2.10
Parent bin: RNA biosynthesis > organelle machinery > RNA polymerase activities > plastid-encoded RNA polymerase (PEP) complex > essential co-factor components
